Tyrosine metabolism - Actinomyces capricornis
KEGG pathway acap00350
Organism: Actinomyces capricornis (Prokaryotes > Bacteria > Actinomycetota > Actinomyces)
Genes are placed on KEGG's reference pathway by orthology. The organism may not use every step.
Class: Metabolism > Amino acid metabolism

Reactions:
  L-Tyrosine <=> 3-(4-Hydroxyphenyl)pyruvate. L-Tyrosine + 2-Oxoglutarate <=> 3-(4-Hydroxyphenyl)pyruvate + L-Glutamate (R00734, EC 2.6.1.1, 2.6.1.9). Catalysed by aspartate aminotransferase: MANAM107_16350; histidinol-phosphate aminotransferase: hisC_1 (MANAM107_00810), hisC_2 (MANAM107_11740).
  Succinate semialdehyde => Succinate. Succinate semialdehyde + NAD+ + H2O <=> Succinate + NADH + H+ (R00713, EC 1.2.1.16). Catalysed by succinate-semialdehyde dehydrogenase / glutarate-semialdehyde dehydrogenase: MANAM107_07150.
  Succinate semialdehyde => Succinate. Succinate semialdehyde + NADP+ + H2O <=> Succinate + NADPH + H+ (R00714, EC 1.2.1.16, 1.2.1.79). Catalysed by succinate-semialdehyde dehydrogenase / glutarate-semialdehyde dehydrogenase: MANAM107_07150.

Compounds on the reference map, across all species:
Pyruvate; Succinate; L-Tyrosine; Fumarate; Phenol; Acetoacetate; Succinate semialdehyde; 3,4-Dihydroxy-L-phenylalanine; Tyramine; Hydroquinone; Homogentisate; L-Noradrenaline; 2,5-Dihydroxybenzoate; 4-Hydroxyphenylacetate; L-Adrenaline; 4-Coumarate; Dopaquinone; 4-Maleylacetoacetate; 3,5-Diiodo-L-tyrosine; 4-Fumarylacetoacetate; 3,4-Dihydroxyphenylacetate; 3-(4-Hydroxyphenyl)pyruvate; Maleic acid; L-Dopachrome; Thyroxine; Rosmarinate; Maleylpyruvate; N-Methyltyramine; Triiodothyronine; 3-Fumarylpyruvate; 3-Iodo-L-tyrosine; 2-Oxohept-3-enedioate; 4-Chlorophenylacetate; Dopamine; 4-Hydroxyphenylacetaldehyde; (R)-3-(4-Hydroxyphenyl)lactate; 3,4-Dihydroxyphenylacetaldehyde; 3-(3,4-Dihydroxyphenyl)pyruvate; 5-Carboxy-2-oxohept-3-enedioate; 5,6-Dihydroxyindole-2-carboxylate; 5-Carboxymethyl-2-hydroxymuconate; 3-Amino-3-(4-hydroxyphenyl)propanoate; 2-Hydroxy-5-carboxymethylmuconate semialdehyde; 4-(L-Alanin-3-yl)-2-hydroxy-cis,cis-muconate 6-semialdehyde; 5-(L-Alanin-3-yl)-2-hydroxy-cis,cis-muconate 6-semialdehyde; 4-Hydroxyphenylacetyl-CoA; 2-Hydroxy-3-(4-hydroxyphenyl)propenoate; 3,4-Dihydroxyphenylethyleneglycol; 3,4-Dihydroxymandelaldehyde; 5,6-Dihydroxyindole; Indole-5,6-quinone; 3,4-Dihydroxymandelate; 3-Methoxy-4-hydroxyphenylacetaldehyde; Homovanillate; 3-Methoxy-4-hydroxyphenylglycolaldehyde; 3-Methoxy-4-hydroxymandelate; Gentisate aldehyde; 3-Methoxytyramine; L-Metanephrine; L-Normetanephrine; 3-Hydroxyphenylacetate; 3-Methoxy-4-hydroxyphenylethyleneglycol; 4-Hydroxyphenylacetylglutamic acid; p-Hydroxyphenylacetylglycine; 2-Hydroxyhepta-2,4-dienedioate; 2-Carboxy-2,3-dihydro-5,6-dihydroxyindole; 4-Hydroxyphenylethanol; Salidroside; Stizolobate; Stizolobinate; Hordenine; 2,4-Dihydroxyhept-2-enedioate; 3,4-Dihydroxyphenylpropanoate; Cysteinyldopa; Phaeomelanin; Eumelanin; 5,6-Indolequinone-2-carboxylic acid; (R)-3-(3,4-Dihydroxyphenyl)lactate

Related pathways:
  Citrate cycle (TCA cycle); Phenylalanine metabolism; Phenylalanine, tyrosine and tryptophan biosynthesis; Pyruvate metabolism; Butanoate metabolism
